Organism: Cottoperca gobio. Proteins placed by automatic annotation (unreviewed entries).

Sub-pathway: acetoacetate from (S)-3-hydroxy-3-methylglutaryl-CoA
Step 1 of 1: hydroxymethylglutaryl-CoA lyase (EC 4.1.3.4). Genes: hmgcll1 (A0A6J2R7W5), hmgcl (A0A6J2S347)
  (3S)-3-hydroxy-3-methylglutaryl-CoA = acetoacetate + acetyl-CoA [RHEA:24404]

Pathway: (S)-3-hydroxy-3-methylglutaryl-CoA degradation (metabolic intermediate metabolism) in Cottoperca gobio.
